Organism: Phyllostachys edulis
Source: MapMan bin assignment (PLAZA 5.0)

Genes assigned to this bin (2):
- PH02Gene01863
- PH02Gene32115

MapMan bin: Cellular respiration > oxidative phosphorylation > cytochrome c > CCM cytochrome c maturation system (system I) > CcmABC complex > ATP-binding component CcmA
Identifier: 2.4.4.2.1.1
Parent bin: Cellular respiration > oxidative phosphorylation > cytochrome c > CCM cytochrome c maturation system (system I) > CcmABC complex
